Solute transport > channels > MIP family > small basic intrinsic protein (SIP)
Oryza alta, MapMan bin assignment (PLAZA 5.0)

Identifier: 24.3.1.4
Parent bin: Solute transport > channels > MIP family

Genes assigned to this bin (4):
- GWHGAZTO023748
- GWHGAZTO040923
- GWHGAZTO053542
- GWHGAZTO073938
